L-isoleucine biosynthesis in Salibacter halophilus

Class: Amino-acid biosynthesis. Proteins placed by automatic annotation (unreviewed entries).

Sub-pathway: L-isoleucine from 2-oxobutanoate
Step 4 of 4: branched-chain-amino-acid transaminase (EC 2.6.1.42). Genes: F3059_02310 (A0A6N6MAP0)
  L-leucine + 2-oxoglutarate = 4-methyl-2-oxopentanoate + L-glutamate [RHEA:18321]
  L-valine + 2-oxoglutarate = 3-methyl-2-oxobutanoate + L-glutamate [RHEA:24813]
  L-isoleucine + 2-oxoglutarate = (S)-3-methyl-2-oxopentanoate + L-glutamate [RHEA:24801]
